# Photosynthesis > photophosphorylation > chlororespiration > NADH dehydrogenase-like (NDH) complex > subcomplex B > component PnsB1/NDF1

Organism: Digitaria exilis
Source: MapMan bin assignment (PLAZA 5.0)

Genes assigned to this bin (2):
- Dexi6A01G0009820
- Dexi6B01G0008660

Identifier: 1.1.8.1.3.1
Parent bin: Photosynthesis > photophosphorylation > chlororespiration > NADH dehydrogenase-like (NDH) complex > subcomplex B
